A KEGG organism pathway
Organism: Lates calcarifer (barramundi perch) (Eukaryotes > Animals > Fishes > other Teleostei)
Projected from a reference pathway through KEGG orthologs, so not all of it need apply to this organism.

[Interactions and regulation (reference wiring, genes placed by orthology)]
calml4b group (calml4b, calm2a, calm1b, calm1a, calm3a, 108887858 [CALM], 108899157 [CALM]) binds myo3b/myo3a.
myo3b/myo3a binds actb2/actb1/108875135 [ACTB_G1].
gng13b group (gng13b, 108873998 [GNAQ], 108878293 [GNAQ], 108881412 [GNAQ], 108888462 [GNG13]) activates plcb2 group (plcb2, plcb3, plcb1l, 108872939 [PLCB], 108896906 [PLCB]).
plcb2 group activates Diacylglycerol and D-myo-Inositol 1,4,5-trisphosphate.
Diacylglycerol activates prkcaa/prkcab.
D-myo-Inositol 1,4,5-trisphosphate activates itpr1b/108885988 [ITPR1].
Calcium cation activates prkcaa/prkcab.
Calcium cation binds calml4b group.

[Genes]
grk3 (108895613): beta-adrenergic receptor kinase 2 [K00910; EC 2.7.11.15]
108887858: calmodulin-like protein 4 [K02183]
calml4b (108893489): calmodulin-like protein 4 [K02183]
calm2a (108895697): calmodulin 2a (phosphorylase kinase, delta) [K02183]
calm1b (108895814): calmodulin-1b [K02183]
calm1a (108896148): calmodulin-1a [K02183]
108899157: calglandulin [K02183]
calm3a (108900819): calmodulin 3a (phosphorylase kinase, delta) [K02183]
prkcaa (108875758): protein kinase C, alpha, a isoform X1 [K02677; EC 2.7.11.13]
prkcab (108879534): protein kinase C alpha type isoform X1 [K02677; EC 2.7.11.13]
camk2a (108873620): calcium/calmodulin-dependent protein kinase type II subunit alpha [K04515; EC 2.7.11.17]
camk2d1 (108882073): calcium/calmodulin-dependent protein kinase type II delta 1 chain isoform X1 [K04515; EC 2.7.11.17]
108882939: calcium/calmodulin-dependent protein kinase type II subunit gamma isoform X1 [K04515; EC 2.7.11.17]
camk2b2 (108895334): calcium/calmodulin-dependent protein kinase type II subunit beta isoform X1 [K04515; EC 2.7.11.17]
108896461: calcium/calmodulin-dependent protein kinase type II delta 2 chain [K04515; EC 2.7.11.17]
camk2d2 (108896595): calcium/calmodulin-dependent protein kinase type II delta 2 chain isoform X2 [K04515; EC 2.7.11.17]
108896944: calcium/calmodulin-dependent protein kinase type II delta 2 chain isoform X1 [K04515; EC 2.7.11.17]
camk2b1 (108899570): calcium/calmodulin-dependent protein kinase (CaM kinase) II beta 1 isoform X19 [K04515; EC 2.7.11.17]
108888462: guanine nucleotide-binding protein G(I)/G(S)/G(O) subunit gamma-13 [K04547]
gng13b (108898699): guanine nucleotide-binding protein G(I)/G(S)/G(O) subunit gamma-13 [K04547]
108873998: guanine nucleotide-binding protein G(q) subunit alpha [K04634]
108878293: guanine nucleotide-binding protein G(q) subunit alpha [K04634]
108881412: guanine nucleotide-binding protein G(q) subunit alpha isoform X1 [K04634]
108885988: inositol 1,4,5-trisphosphate receptor type 1 isoform X1 [K04958]
itpr1b (108898877): inositol 1,4,5-trisphosphate receptor type 1 isoform X1 [K04958]
108875135: actin, cytoplasmic 1 [K05692]
actb2 (108877582): actin, cytoplasmic 2 [K05692]
actb1 (108899372): LOW QUALITY PROTEIN: actin, cytoplasmic 1 [K05692]
108872939: 1-phosphatidylinositol 4,5-bisphosphate phosphodiesterase beta-1 [K05858; EC 3.1.4.11]
plcb2 (108892548): 1-phosphatidylinositol 4,5-bisphosphate phosphodiesterase beta-2 [K05858; EC 3.1.4.11]
plcb3 (108893282): 1-phosphatidylinositol 4,5-bisphosphate phosphodiesterase beta-3 isoform X1 [K05858; EC 3.1.4.11]
108896906: LOW QUALITY PROTEIN: 1-phosphatidylinositol 4,5-bisphosphate phosphodiesterase beta-4 [K05858; EC 3.1.4.11]
plcb1l (108896922): 1-phosphatidylinositol 4,5-bisphosphate phosphodiesterase beta-1 isoform X1 [K05858; EC 3.1.4.11]
myo3b (108888681): myosin-IIIb isoform X1 [K08834; EC 2.7.11.1]
myo3a (108900036): myosin-IIIa isoform X1 [K08834; EC 2.7.11.1]
daglb (108872513): LOW QUALITY PROTEIN: diacylglycerol lipase-beta [K13806; EC 3.1.1.116]
dagla (108889660): LOW QUALITY PROTEIN: diacylglycerol lipase-alpha [K13806; EC 3.1.1.116]
108874073: LOW QUALITY PROTEIN: serine/threonine-protein phosphatase with EF-hands 2 [K13807; EC 3.1.3.16]
ppef2a (108877438): serine/threonine-protein phosphatase with EF-hands 2 [K13807; EC 3.1.3.16]
ppef1 (108887941): serine/threonine-protein phosphatase with EF-hands 1 [K13807; EC 3.1.3.16]

The pathway described above: Phototransduction - fly - Lates calcarifer (barramundi perch)
KEGG pathway lcf04745
Class: Organismal Systems > Sensory system

Phototransduction is the process that converts the signal of light (photons) into a change of membrane potential in photoreceptor cells. Drosophila visual signaling is initiated with the activation of rhodopsin by light. Rhodopsin is composed of a protein, opsin, covalently linked to a chromophore, 3-hydroxy-11-cis-retinal. Upon absorption of a light photon the chromophore is isomerized from the 11-cis to the all-trans configuration which induces a structural change that activates the opsin. This photoconversion activates heterotrimeric Gq protein via GTP-GDP exchange, releasing the G(alpha)q subunit. G(alpha)q activates PLC, generating InsP3 and DAG from PIP2. DAG may further release polyunsaturated fatty acids (PUFAs) via action of DAG lipase. This reaction leads to the opening of cation-selective channels (trp and trpl genes) and causes the depolarization of the photoreceptor cells. The transduction proteins rhodopsin, G(alpha)q, PLC, PKC, TRP, and TRPL are coordinated by a polymer of INAD scaffold proteins.
